Proline biosynthesis in Rugamonas DEMB1

Genome GCF_029834475.1 (Betaproteobacteria); 3 of 4 orthologous groups present.

- ProB, Glutamate 5-kinase (COG0263; EC 2.7.2.11): QC826_RS23445 (WP_279762686.1, 372 aa)
  L-glutamate + ATP = L-glutamyl 5-phosphate + ADP
- ProA, Gamma-glutamyl phosphate reductase (COG0014; EC 1.2.1.41): QC826_RS00780 (WP_279763979.1, 423 aa)
  L-glutamate 5-semialdehyde + phosphate + NADP(+) = L-glutamyl 5-phosphate + NADPH + H(+)
- ProC, Pyrroline-5-carboxylate reductase (COG0345; EC 1.5.1.2): QC826_RS24520 (WP_279762849.1, 278 aa)
  (1) L-proline + NAD(+) = (S)-1-pyrroline-5-carboxylate + NADH + 2 H(+). (2) L-proline + NADP(+) = (S)-1-pyrroline-5-carboxylate + NADPH + 2 H(+)
Not found in this genome: OCDMu (COG2423)
